One subsystem of AGORA2 Porphyromonas gingivicanis JCM 15907, a genome-scale metabolic model of Porphyromonas gingivicanis JCM 15907, version 2.01: 8 reactions and 3 genes.
Reactions are grouped by the subsystem they have in other AGORA2 strains.

reaction | equation | compartment | EC | gene rule | PMID
Isoleucine Transaminase | 2-Oxoglutarate + L-isoleucine ⇌ 3-methyl-2-oxopentanoate + L-glutamate | cytoplasm | 2.6.1.42 | JCM15907_RS05385 | -
2-oxoisovalerate dehydrogenase (acylating; 3-methyl-2-oxopentanoate) | 3-methyl-2-oxopentanoate + Coenzyme A + Nicotinamide adenine dinucleotide → 2-methylbutanoyl-CoA(4-) + Carbon dioxide + Nicotinamide adenine dinucleotide - reduced | cytoplasm | 1.2.1.25 | - | -
Leucine Transaminase | 2-Oxoglutarate + L-leucine ⇌ 4-methyl-2-oxopentanoate + L-glutamate | cytoplasm | 2.6.1.42, 2.6.1.6, 2.6.1.67 | JCM15907_RS05385 | -
2-oxoisovalerate dehydrogenase (acylating; 4-methyl-2-oxopentaoate) | 4-methyl-2-oxopentanoate + Coenzyme A + Nicotinamide adenine dinucleotide ⇌ Carbon dioxide + Isovaleryl-CoA + Nicotinamide adenine dinucleotide - reduced | cytoplasm | 1.2.1.25 | - | -
Valine Transaminase | 2-Oxoglutarate + L-valine ⇌ 3-methyl-2-oxobutanoate + L-glutamate | cytoplasm | 2.6.1.42, 2.6.1.6 | JCM15907_RS05385 | -
Leucine oxidation by gut bacteria | 2 Water + 3 L-leucine → Carbon dioxide + 2 Isocaproate + Isovalerate, 3-Methylbutanoate + 3 Ammonium | cytoplasm | - | - | -
Methylmalonyl Coenzyme A Decarboxylase | proton + (S)-methylmalonyl-CoA(5-) → Carbon dioxide + Propanoyl-CoA | cytoplasm | 4.1.1.9 | JCM15907_RS03670 or JCM15907_RS03655 | -
Valine oxidation by gut bacteria | 4 Water + 5 L-valine → Carbon dioxide + proton + 6 Isobutyrate, 2-Methylpropanoate + 5 Ammonium | cytoplasm | - | - | -

Subsystem: Valine, leucine, and isoleucine metabolism